EMBL GEMs Flavobacterium psychrophilum JIP02 86: Threonine and Lysine Metabolism
Organism: Flavobacterium psychrophilum JIP02 86
12 reactions and 10 genes.
The model file names no subsystems; reactions are grouped by the subsystem or pathway that their identifiers have in BiGG, VMH, KEGG or MetaCyc, so a group may be only a fragment of its pathway.

1. Aspartate kinase, EC 2.7.2.4
   L-Aspartate + ATP ⇌ 4-Phospho-L-aspartate + ADP  (cytosol)
   Genes: YP_001295190.1 or YP_001295233.1

2. Aspartate-semialdehyde dehydrogenase, EC 1.2.1.11
   L-Aspartate 4-semialdehyde + NADP+ + Phosphate ⇌ 4-Phospho-L-aspartate + H+ + NADPH  (cytosol)
   Genes: YP_001295448.1

3. L-allo-threonine dehydrogenase, EC 1.1.1.381
   L-Allo-threonine + NADP+ ⇌ L-2-Amino-3-oxobutanoate + H+ + NADPH  (cytosol)
   Genes: YP_001295979.1

4. Homoserine dehydrogenase (NADPH), EC 1.1.1.3
   L-Homoserine + NADP+ ⇌ L-Aspartate 4-semialdehyde + H+ + NADPH  (cytosol)
   Genes: YP_001295190.1

5. Dihydrodipicolinate synthase
   L-Aspartate 4-semialdehyde + Pyruvate → 2,3-Dihydrodipicolinate + H+ + 2 H2O  (cytosol)
   Genes: YP_001296705.1

6. Dihydrodipicolinate reductase (NADPH), EC 1.3.1.26
   2,3-Dihydrodipicolinate + H+ + NADPH → NADP+ + 2,3,4,5-Tetrahydrodipicolinate  (cytosol)
   Genes: YP_001296026.1

7. Tetrahydrodipicolinate succinylase, EC 2.3.1.117
   H2O + Succinyl-CoA + 2,3,4,5-Tetrahydrodipicolinate → CoA + N-Succinyl-2-L-amino-6-oxoheptanedioate  (cytosol)
   Genes: YP_001296161.1 or YP_001296504.1

8. Succinyldiaminopimelate transaminase, EC 2.6.1.17
   2-Oxoglutarate + N-Succinyl-LL-2,6-diaminoheptanedioate ⇌ L-Glutamate + N-Succinyl-2-L-amino-6-oxoheptanedioate  (cytosol)
   Genes: YP_001295185.1

9. Succinyl-diaminopimelate desuccinylase, EC 3.5.1.18
   H2O + N-Succinyl-LL-2,6-diaminoheptanedioate → LL-2,6-Diaminoheptanedioate + Succinate  (cytosol)

10. Diaminopimelate epimerase, EC 5.1.1.7
   LL-2,6-Diaminoheptanedioate ⇌ Meso-2,6-Diaminoheptanedioate  (cytosol)
   Genes: YP_001296109.1

11. Diaminopimelate decarboxylase, EC 4.1.1.20
   Meso-2,6-Diaminoheptanedioate + H+ → CO2 + L-Lysine  (cytosol)

12. Threonine synthase, EC 4.2.3.1
   H2O + O-Phospho-L-homoserine → Phosphate + L-Threonine  (cytosol)